A KEGG organism pathway
Organism: Patiria miniata (bat star) (Eukaryotes > Animals > other Deuterostomes > Echinoderms)
The steps and any description are KEGG's general ones. This genome's genes are matched to them by orthology.
Only part of this genome's gene assignments is listed here.

[Genes]
- rps27a (119740838): ubiquitin-small subunit ribosomal protein S27Ae [K02977]
- skp1 (119731664): S-phase kinase-associated protein 1 [K03094]
- anapc1 (119742627): anaphase-promoting complex subunit 1 [K03348]
- cdc16 (119723611): anaphase-promoting complex subunit 6 [K03353]
- anapc7 (119732405): anaphase-promoting complex subunit 7 [K03354]
- anapc10 (119739787): anaphase-promoting complex subunit 10 [K03357]
- 119720446: F-box and WD-40 domain protein 1/11 [K03362]
- 119733800: E3 ubiquitin-protein ligase RBX1 [K03868; EC 2.3.2.32]
- cul3 (119723372): cullin 3 [K03869]
- 119729154: elongin-C [K03872]
- elob (119726261): elongin-B [K03873]
- 119728084: ubiquitin-conjugating enzyme E2 L3 [K04552; EC 2.3.2.23]
- 119731683: ubiquitin-conjugating enzyme E2 D [K06689; EC 2.3.2.23]
- 119745745: ubiquitin B/C [K08770]
- stub1 (119734322): STIP1 homology and U-box containing protein 1 [K09561; EC 2.3.2.27]
- 119726634: ubiquitin-conjugating enzyme E2 H [K10576; EC 2.3.2.23]
- ube2m (119724723): ubiquitin-conjugating enzyme E2 M [K10579; EC 2.3.2.34]
- 119726645: ubiquitin-conjugating enzyme E2 N [K10580; EC 2.3.2.23]
- birc6 (119742720): baculoviral IAP repeat-containing protein 6 (apollon) [K10586; EC 2.3.2.23]
- ube3b (119730380): ubiquitin-protein ligase E3 B [K10588; EC 2.3.2.26]
- 119730270: pre-mRNA-processing factor 19 [K10599; EC 2.3.2.27]
- syvn1 (119742793): E3 ubiquitin-protein ligase synoviolin [K10601; EC 2.3.2.27]
- 119740729: E3 ubiquitin-protein ligase FANCL [K10606; EC 2.3.2.27]
- 119723788: cullin 4 [K10609]
- ddb1 (119737105): DNA damage-binding protein 1 [K10610]
- uba3 (119737593): NEDD8-activating enzyme E1 [K10686; EC 6.2.1.64]
- 119736277: anaphase-promoting complex subunit 13 [K12456]
- 119727783: anaphase-promoting complex subunit 15 [K25228]

Name of this pathway: Ubiquitin mediated proteolysis - Patiria miniata (bat star)
KEGG pathway pmin04120
Class: Genetic Information Processing > Folding, sorting and degradation
